A KEGG organism pathway
Organism: Panthera tigris altaica (Amur tiger) (Eukaryotes > Animals > Mammals > Carnivora)
Genes are placed on KEGG's reference pathway by orthology. The organism may not use every step.

Interactions and regulation (reference wiring, genes placed by orthology):
  Key: -> activation, -| inhibition, => induced expression, =| repressed expression, --- binding, -+- dissociation, ..> indirect effect, -/- lost interaction, ... state change.
  Acetylcholine -> CHRM3
  CHRM3 -> GNAQ
  GNAQ -> PLCB2 group (PLCB2, PLCB4, PLCB1, PLCB3)
  PLCB2 group -> D-myo-Inositol 1,4,5-trisphosphate
  D-myo-Inositol 1,4,5-trisphosphate -> ITPR1/ITPR2/ITPR3
  Diacylglycerol -> PLCB2 group; PRKCA/PRKCB/PRKCG
  PRKCA/PRKCB/PRKCG -> EZR (phosphorylation)
  EZR --- ACTB/ACTG1
  GAST -> CCKBR
  CCKBR -> GNAQ
  Calcium cation -> CALML4 group (CALML4, CALML6, CALM1, CALM3, CALM2, CALML3, 102960923 [CALM], 102963939 [CALM], 102971520 [CALM])
  CALML4 group -> CAMK2D group (CAMK2D, CAMK2G, CAMK2B, CAMK2A); MYLK2 group (MYLK2, MYLK3, MYLK4, MYLK)
  SST -> SSTR2
  SSTR2 -> GNAI3/GNAI1/GNAI2
  GNAI3/GNAI1/GNAI2 -| ADCY1 group (ADCY1, ADCY2, ADCY3, ADCY4, ADCY5, ADCY6, ADCY7, ADCY8, ADCY9)
  ADCY1 group -> 3',5'-Cyclic AMP
  3',5'-Cyclic AMP -> PRKACA/PRKACB
  3',5'-Cyclic AMP -> KCNE2; KCNJ1 group (KCNJ1, KCNJ2, KCNJ10, KCNJ15, KCNJ16) (indirect effect)
  PRKACA/PRKACB -> EZR (phosphorylation)
  Histamine -> HRH2
  HRH2 -> GNAS
  GNAS -> ADCY1 group

Genes:
  MYLK2 (102951994): myosin light chain kinase 2 [K00907; EC 2.7.11.18]
  MYLK3 (102962607): myosin light chain kinase 3 [K00907; EC 2.7.11.18]
  MYLK4 (102968305): myosin light chain kinase family member 4 [K00907; EC 2.7.11.18]
  MYLK (102972928): myosin light chain kinase [K00907; EC 2.7.11.18]
  102954810: sodium/potassium-transporting ATPase subunit alpha-2-like [K01539; EC 7.2.2.13]
  ATP1A3 (102955336): ATPase Na+/K+ transporting subunit alpha 3 [K01539; EC 7.2.2.13]
  102955398: sodium/potassium-transporting ATPase subunit alpha-4-like [K01539; EC 7.2.2.13]
  ATP1A1 (102971148): ATPase Na+/K+ transporting subunit alpha 1 [K01539; EC 7.2.2.13]
  ATP1B1 (102950345): ATPase Na+/K+ transporting subunit beta 1 [K01540]
  ATP1B3 (102951098): ATPase Na+/K+ transporting subunit beta 3 [K01540]
  ATP1B4 (102966509): ATPase Na+/K+ transporting family member beta 4 [K01540]
  ATP1B2 (102972397): ATPase Na+/K+ transporting subunit beta 2 [K01540]
  ATP4A (102964110): ATPase H+/K+ transporting alpha subunit [K01542; EC 7.2.2.19]
  ATP4B (102971257): ATPase H+/K+ transporting beta subunit [K01543; EC 7.2.2.19]
  CALML4 (102950182): calmodulin like 4 [K02183]
  CALML6 (102950842): calmodulin like 6 [K02183]
  CALM1 (102951822): calmodulin 1 [K02183]
  CALM3 (102953457): calmodulin 3 [K02183]
  CALM2 (102954552): calmodulin 2 [K02183]
  102960923: calmodulin-like [K02183]
  102963939: calmodulin-like [K02183]
  CALML3 (102964234): calmodulin-like protein 3 [K02183]
  102971520: calmodulin-alpha-like [K02183]
  PRKCA (102968590): protein kinase C alpha [K02677; EC 2.7.11.13]
  CHRM3 (102953867): cholinergic receptor muscarinic 3 [K04131]
  HRH2 (102959952): histamine receptor H2 [K04150]
  CCKBR (102955322): cholecystokinin B receptor [K04195]
  SSTR2 (102969004): somatostatin receptor 2 [K04218]
  PRKACA (102948983): protein kinase cAMP-activated catalytic subunit alpha [K04345; EC 2.7.11.11]
  PRKACB (102972158): protein kinase cAMP-activated catalytic subunit beta [K04345; EC 2.7.11.11]
  CAMK2D (102950197): calcium/calmodulin dependent protein kinase II delta [K04515; EC 2.7.11.17]
  CAMK2G (102957556): calcium/calmodulin dependent protein kinase II gamma [K04515; EC 2.7.11.17]
  CAMK2B (102964851): calcium/calmodulin dependent protein kinase II beta [K04515; EC 2.7.11.17]
  CAMK2A (102966494): calcium/calmodulin dependent protein kinase II alpha [K04515; EC 2.7.11.17]
  GNAI3 (102951159): G protein subunit alpha i3 [K04630]
  GNAI1 (102954501): G protein subunit alpha i1 [K04630]
  GNAI2 (102962946): G protein subunit alpha i2 [K04630]
  GNAS (102964541): GNAS complex locus [K04632]
  GNAQ (102954227): G protein subunit alpha q [K04634]
  KCNE2 (102960088): potassium voltage-gated channel Isk-related subfamily E member 2 [K04896]
  KCNK2 (102968820): potassium channel subfamily K member 2 [K04913]
  KCNK10 (102954342): potassium two pore domain channel subfamily K member 10 [K04920]
  ITPR1 (102963245): inositol 1,4,5-trisphosphate receptor type 1 [K04958]
  ITPR2 (102971840): inositol 1,4,5-trisphosphate receptor type 2 [K04959]
  ITPR3 (102967639): inositol 1,4,5-trisphosphate receptor type 3 [K04960]
  KCNJ1 (102965598): potassium inwardly-rectifying channel subfamily J member 1 [K04995]
  KCNJ2 (102967064): potassium voltage-gated channel subfamily J member 2 [K04996]
  KCNJ10 (102953962): potassium inwardly-rectifying channel subfamily J member 10 [K05003]
  KCNJ15 (102967058): potassium inwardly-rectifying channel subfamily J member 15 [K05008]
  KCNJ16 (102967534): potassium inwardly-rectifying channel subfamily J member 16 [K05009]
  CFTR (102956215): cystic fibrosis transmembrane conductance regulator [K05031; EC 5.6.1.6]
  SST (102954938): somatostatin [K05237]
  ACTB (102971401): actin beta [K05692]
  ACTG1 (102971629): actin gamma 1 [K05692]
  SLC9A1 (102956531): solute carrier family 9 member A1 [K05742]
  PLCB2 (102959485): phospholipase C beta 2 [K05858; EC 3.1.4.11]
  PLCB4 (102960646): phospholipase C beta 4 [K05858; EC 3.1.4.11]
  PLCB1 (102961121): phospholipase C beta 1 [K05858; EC 3.1.4.11]
  PLCB3 (102961437): phospholipase C beta 3 [K05858; EC 3.1.4.11]
  EZR (102949476): ezrin [K08007]
  ADCY1 (102961712): adenylate cyclase 1 [K08041; EC 4.6.1.1]
  ADCY2 (102949732): adenylate cyclase 2 [K08042; EC 4.6.1.1]
  ADCY3 (102952000): adenylate cyclase 3 [K08043; EC 4.6.1.1]
  ADCY4 (102965866): adenylate cyclase 4 [K08044; EC 4.6.1.1]
  ADCY5 (102969833): adenylate cyclase 5 [K08045; EC 4.6.1.1]
  ADCY6 (102949044): adenylate cyclase 6 [K08046; EC 4.6.1.1]
  ADCY7 (102972917): adenylate cyclase 7 [K08047; EC 4.6.1.1]
  ADCY8 (102948581): adenylate cyclase 8 [K08048; EC 4.6.1.1]
  ADCY9 (102969003): adenylate cyclase 9 [K08049; EC 4.6.1.1]
  GAST (102952942): gastrin [K13768]
  SLC4A2 (102956966): solute carrier family 4 member 2 [K13855]
  SLC9A4 (102956649): solute carrier family 9 (sodium/hydrogen exchanger), member 4 [K13961]
  SLC26A7 (102953310): solute carrier family 26 (anion exchange transporter), member 7 [K13962]
  CA2 (102955030): carbonic anhydrase 2 [K18245; EC 4.2.1.1]
  PRKCB (102952814): protein kinase C beta [K19662; EC 2.7.11.13]
  PRKCG (102956490): protein kinase C gamma [K19663; EC 2.7.11.13]

The pathway described above: Gastric acid secretion - Panthera tigris altaica (Amur tiger)
KEGG pathway ptg04971
Class: Organismal Systems > Digestive system
